MapMan bin: Protein modification > phosphorylation > protein serine/threonine phosphatase superfamily > PPP Fe-Zn-dependent phosphatase families > PP5-class phosphatase
Species: Beta vulgaris
Database: MapMan bin assignment (PLAZA 5.0)
Identifier: 18.4.25.1.4
Parent bin: Protein modification > phosphorylation > protein serine/threonine phosphatase superfamily > PPP Fe-Zn-dependent phosphatase families

Genes assigned to this bin (1):
- EL10Ac9g21017
